# Lipid metabolism > phytosterol biosynthesis > plant sterol pathway > cyclopropylsterol isomerase (CPI)

Organism: Durio zibethinus
Source: MapMan bin assignment (PLAZA 5.0)

Genes assigned to this bin (1):
- Duzib205G1234

Identifier: 5.5.1.8
Parent bin: Lipid metabolism > phytosterol biosynthesis > plant sterol pathway
